Pathway: Selenocompound metabolism - Pseudomonas poae
KEGG pathway ppz00450
Organism: Pseudomonas poae (Prokaryotes > Bacteria > other Gammaproteobacteria > Pseudomonas)
The steps and any description are KEGG's general ones. This genome's genes are matched to them by orthology.
Class: Metabolism > Metabolism of other amino acids

## Reactions
  Hydrogen selenide => Selenophosphoric acid. ATP + Hydrogen selenide + H2O <=> AMP + Selenophosphoric acid + Orthophosphate (R03595, EC 2.7.9.3). Catalysed by selenide, water dikinase: H045_06215.
  Selenate => Adenylyl selenate. ATP + Selenate <=> Diphosphate + Adenylyl selenate (R04929, EC 2.7.7.4). Catalysed by bifunctional enzyme CysN/CysC: H045_00630; sulfate adenylyltransferase subunit 2: H045_00625.
  Se-Methyl-L-selenocysteine => Methaneselenol. Se-Methyl-L-selenocysteine + H2O <=> Pyruvate + Ammonia + Methaneselenol (R09366, EC 4.4.1.1). Catalysed by cystathionine gamma-lyase: H045_09420.
  L-Selenocystathionine => Selenohomocysteine. L-Selenocystathionine + H2O <=> Selenohomocysteine + Ammonia + Pyruvate (R04941, EC 4.4.1.13). Catalysed by cysteine-S-conjugate beta-lyase: H045_07480.
  Selenohomocysteine => L-Selenomethionine. Selenohomocysteine + 5-Methyltetrahydropteroyltri-L-glutamate <=> L-Selenomethionine + Tetrahydropteroyltri-L-glutamate (R09365, EC 2.1.1.13, 2.1.1.14). Catalysed by 5-methyltetrahydrofolate--homocysteine methyltransferase: metH (H045_06975); 5-methyltetrahydropteroyltriglutamate--homocysteine methyltransferase: H045_10615.
  L-Selenomethionine => Methaneselenol. L-Selenomethionine + H2O <=> Methaneselenol + Ammonia + 2-Oxobutanoate (R04770, EC 4.4.1.1). Catalysed by cystathionine gamma-lyase: H045_09420.
  L-Selenomethionine => Selenomethionyl-tRNA(Met). ATP + L-Selenomethionine + tRNA(Met) <=> AMP + Diphosphate + Selenomethionyl-tRNA(Met) (R04773, EC 6.1.1.10). Catalysed by methionyl-tRNA synthetase: metG (H045_02695).
